L-leucine biosynthesis in Rhodanobacter fulvus Jip2

Class: Amino-acid biosynthesis. Proteins placed by automatic annotation (unreviewed entries).

Sub-pathway: L-leucine from 3-methyl-2-oxobutanoate
Step 1 of 4: 2-isopropylmalate synthase (EC 2.3.3.13). Genes: leuA (UU9_08992, I4VQH2), leuA (UU9_08782, I4VQU1)
  3-methyl-2-oxobutanoate + acetyl-CoA + H2O = (2S)-2-isopropylmalate + CoA + H(+) [RHEA:21524]
Step 2 of 4: 3-isopropylmalate dehydratase (EC 4.2.1.33). Genes: leuC (UU9_08792, I4VQU3), leuD (UU9_08797, I4VQU4)
  (2R,3S)-3-isopropylmalate = (2S)-2-isopropylmalate [RHEA:32287]
Step 3 of 4: 3-isopropylmalate dehydrogenase (EC 1.1.1.85). Genes: leuB (UU9_08802, I4VQU5)
  (2R,3S)-3-isopropylmalate + NAD(+) = 4-methyl-2-oxopentanoate + CO2 + NADH [RHEA:32271]
Step 4 of 4: branched-chain-amino-acid transaminase (EC 2.6.1.42). Genes: ilvE (UU9_08787, I4VQU2), ilvE (UU9_07416, I4VS35)
  L-leucine + 2-oxoglutarate = 4-methyl-2-oxopentanoate + L-glutamate [RHEA:18321]
  L-valine + 2-oxoglutarate = 3-methyl-2-oxobutanoate + L-glutamate [RHEA:24813]
  L-isoleucine + 2-oxoglutarate = (S)-3-methyl-2-oxopentanoate + L-glutamate [RHEA:24801]
